One subsystem of Gut microbiome atlas model msp_1232, a genome-scale metabolic model of unclassified RF39 Mollicutes (metagenomic species pangenome msp_1232): 3 reactions.
The model file names no subsystems; reactions are grouped by the subsystem or pathway that their identifiers have in BiGG, VMH, KEGG or MetaCyc, so a group may be only a fragment of its pathway.

1. alpha-D-Glucoside glucohydrolase, EC 3.2.1.20
   H2O + Maltose => 2 D-Glucose  (cytosol)

2. 1,4-alpha-D-Glucan:orthophosphate alpha-D-glucosyltransferase, EC 2.4.1.1
   Phosphate + H+ + Starch <=> Glucose-1-phosphate + Amylose  (cytosol)

3. ATP:alpha-D-glucose-1-phosphate adenyltransferase, EC 2.7.7.27
   ATP + Glucose-1-phosphate <=> PPi + ADPglucose  (cytosol)

Subsystem: Starch and sucrose metabolism